Oxidative phosphorylation in Mycolicibacterium thermoresistibile ATCC 19527

Class: Energy metabolism. Proteins placed by automatic annotation (unreviewed entries).

Member: cytochrome-c oxidase (EC 7.1.1.9). Genes: KEK_07182 (G7CEM0), KEK_13883 (G7CGN4), KEK_14208 (G7CGU9)
  4 Fe(II)-[cytochrome c] + O2 + 8 H(+)(in) = 4 Fe(III)-[cytochrome c] + 2 H2O + 4 H(+)(out) [RHEA:11436]
